Adenosylcobalamin biosynthesis in Ohtaekwangia koreensis

Class: Cofactor biosynthesis. Proteins placed by automatic annotation (unreviewed entries).

Sub-pathway: adenosylcobalamin from cob(II)yrinate a,c-diamide
Step 2 of 7: corrinoid adenosyltransferase (EC 2.5.1.17). Genes: SAMN05660236_5737 (A0A1T5MM44)
  2 cob(II)yrinate a,c diamide + reduced [electron-transfer flavoprotein] + 2 ATP = 2 adenosylcob(III)yrinate a,c-diamide + 2 triphosphate + oxidized [electron-transfer flavoprotein] + 3 H(+) [RHEA:11528]
  2 cob(II)alamin + reduced [electron-transfer flavoprotein] + 2 ATP = 2 adenosylcob(III)alamin + 2 triphosphate + oxidized [electron-transfer flavoprotein] + 3 H(+) [RHEA:28671]
Step 2 of 7: corrinoid adenosyltransferase (EC 2.5.1.17). Genes: SAMN05660236_0749 (A0A1T5J4H1)
  2 cob(II)alamin + reduced [electron-transfer flavoprotein] + 2 ATP = 2 adenosylcob(III)alamin + 2 triphosphate + oxidized [electron-transfer flavoprotein] + 3 H(+) [RHEA:28671]
  2 cob(II)yrinate a,c diamide + reduced [electron-transfer flavoprotein] + 2 ATP = 2 adenosylcob(III)yrinate a,c-diamide + 2 triphosphate + oxidized [electron-transfer flavoprotein] + 3 H(+) [RHEA:11528]
Step 5 of 7: adenosylcobinamide-phosphate guanylyltransferase (EC 2.7.7.62); adenosylcobinamide kinase (EC 2.7.1.156). Genes: SAMN05660236_0298 (A0A1T5IR32)
  adenosylcob(III)inamide phosphate + GTP + H(+) = adenosylcob(III)inamide-GDP + diphosphate [RHEA:22712]
  adenosylcob(III)inamide + ATP = adenosylcob(III)inamide phosphate + ADP + H(+) [RHEA:15769]
  adenosylcob(III)inamide + GTP = adenosylcob(III)inamide phosphate + GDP + H(+) [RHEA:15765]
Step 7 of 7: adenosylcobinamide-GDP ribazoletransferase (EC 2.7.8.26). Genes: cobS (SAMN05660236_0300, A0A1T5IQZ5)
  alpha-ribazole + adenosylcob(III)inamide-GDP = adenosylcob(III)alamin + GMP + H(+) [RHEA:16049]
  alpha-ribazole 5'-phosphate + adenosylcob(III)inamide-GDP = adenosylcob(III)alamin 5'-phosphate + GMP + H(+) [RHEA:23560]

Not placed at a step:
Other members. Genes: cobQ (SAMN05660236_0755, A0A1T5J4L8), cobD (SAMN05660236_0753, A0A1T5J5A0)
